Pathway: Glycerophospholipid metabolism - Actinobacillus delphinicola
KEGG pathway adp00564
Organism: Actinobacillus delphinicola (Prokaryotes > Bacteria > other Gammaproteobacteria > Actinobacillus)
Projected from a reference pathway through KEGG orthologs, so not all of it need apply to this organism.
Class: Metabolism > Lipid metabolism

Phosphatidylethanolamine (PE) biosynthesis, PA => PS => PE (module M00093, complete in this genome):
1. Phosphatidate => CDP-diacylglycerol. CTP + Phosphatidate <=> Diphosphate + CDP-diacylglycerol (R01799, EC 2.7.7.41). Catalysed by phosphatidate cytidylyltransferase: cdsA (NCTC12871_00190).
2. CDP-diacylglycerol => Phosphatidylserine. CDP-diacylglycerol + L-Serine <=> CMP + Phosphatidylserine (R01800, EC 2.7.8.8). Catalysed by CDP-diacylglycerol---serine O-phosphatidyltransferase: pssA (NCTC12871_00789).
3. Phosphatidylserine => Phosphatidylethanolamine. Phosphatidylserine <=> Phosphatidylethanolamine + CO2 (R02055, EC 4.1.1.65). Catalysed by phosphatidylserine decarboxylase: psd_1 (NCTC12871_00712), psd_2 (NCTC12871_01039), psd_3 (NCTC12871_01067).

Further reactions:
  1,2-Diacyl-sn-glycerol => Phosphatidate. ATP + 1,2-Diacyl-sn-glycerol <=> ADP + Phosphatidate (R02240, EC 2.7.1.107). Catalysed by diacylglycerol kinase (ATP): dgkA (NCTC12871_00574).
  Phosphatidylcholine => 1-Acyl-sn-glycero-3-phosphocholine. Phosphatidylcholine + H2O <=> 1-Acyl-sn-glycero-3-phosphocholine + Fatty acid (R01315, EC 3.1.1.4). Catalysed by phospholipase A1/A2: pldA (NCTC12871_01679).
  Phosphatidylcholine => 2-Acyl-sn-glycero-3-phosphocholine. Phosphatidylcholine + H2O <=> 2-Acyl-sn-glycero-3-phosphocholine + Fatty acid (R01316, EC 3.1.1.32). Catalysed by phospholipase A1/A2: pldA.
  sn-Glycero-3-phosphocholine => sn-Glycerol 3-phosphate + Choline. sn-Glycero-3-phosphocholine + H2O <=> Choline + sn-Glycerol 3-phosphate (R01030, EC 3.1.4.46). Catalysed by glycerophosphoryl diester phosphodiesterase: glpQ_1 (NCTC12871_00665), glpQ_2 (NCTC12871_00668).
  sn-Glycerol 3-phosphate <=> Glycerone phosphate. sn-Glycerol 3-phosphate + NAD+ <=> Glycerone phosphate + NADH + H+ (R00842, EC 1.1.1.94). Catalysed by glycerol-3-phosphate dehydrogenase (NAD(P)+): gpsA (NCTC12871_00452).
  1-Acyl-sn-glycerol 3-phosphate => Phosphatidate. Phosphatidate + CoA <=> 1-Acyl-sn-glycerol 3-phosphate + Acyl-CoA (R02241, EC 2.3.1.51). Catalysed by 1-acyl-sn-glycerol-3-phosphate acyltransferase: plsC (NCTC12871_00177).
  sn-Glycerol 3-phosphate <=> Glycerone phosphate. sn-Glycerol 3-phosphate + NADP+ <=> Glycerone phosphate + NADPH + H+ (R00844, EC 1.1.1.94). Catalysed by glycerol-3-phosphate dehydrogenase (NAD(P)+): gpsA.
  sn-Glycerol 3-phosphate <=> Glycerone phosphate. sn-Glycerol 3-phosphate + FAD <=> Glycerone phosphate + FADH2 (R00848, EC 1.1.5.3). Catalysed by glycerol-3-phosphate dehydrogenase: glpA (NCTC12871_00663).
  sn-Glycerol 3-phosphate => 1-Acyl-sn-glycerol 3-phosphate. sn-Glycerol 3-phosphate + Acyl-CoA <=> 1-Acyl-sn-glycerol 3-phosphate + CoA (R00851, EC 2.3.1.15). Catalysed by glycerol-3-phosphate O-acyltransferase: plsB (NCTC12871_01100).
  sn-Glycerol 3-phosphate => 1-Acyl-sn-glycerol 3-phosphate. Acyl phosphate + sn-Glycerol 3-phosphate <=> 1-Acyl-sn-glycerol 3-phosphate + Orthophosphate (R12241, EC 2.3.1.275). Catalysed by acyl phosphate:glycerol-3-phosphate acyltransferase: plsY (NCTC12871_01099).
  Phosphatidylserine => 2-Acyl-sn-glycero-3-phosphoserine. Phosphatidylserine + H2O <=> 2-Acyl-sn-glycero-3-phosphoserine + Fatty acid (R04034, EC 3.1.1.32). Catalysed by phospholipase A1/A2: pldA.
  Phosphatidylethanolamine => 1-Acyl-sn-glycero-3-phosphoethanolamine. Phosphatidylethanolamine + H2O <=> 1-Acyl-sn-glycero-3-phosphoethanolamine + Fatty acid (R02053, EC 3.1.1.4). Catalysed by phospholipase A1/A2: pldA.
  sn-Glycero-3-phosphoethanolamine => Ethanolamine + sn-Glycerol 3-phosphate. sn-Glycero-3-phosphoethanolamine + H2O <=> Ethanolamine + sn-Glycerol 3-phosphate (R01470, EC 3.1.4.46). Catalysed by glycerophosphoryl diester phosphodiesterase: glpQ_1, glpQ_2.
  Phosphatidylethanolamine => 2-Acyl-sn-glycero-3-phosphoethanolamine. Phosphatidylethanolamine + H2O <=> 2-Acyl-sn-glycero-3-phosphoethanolamine + Fatty acid (R02054, EC 3.1.1.32). Catalysed by phospholipase A1/A2: pldA.
  CDP-diacylglycerol => Phosphatidylglycerophosphate. CDP-diacylglycerol + sn-Glycerol 3-phosphate <=> CMP + Phosphatidylglycerophosphate (R01801, EC 2.7.8.5). Catalysed by CDP-diacylglycerol---glycerol-3-phosphate 3-phosphatidyltransferase: pgsA (NCTC12871_00020).
  Phosphatidylglycerophosphate => Phosphatidylglycerol. Phosphatidylglycerophosphate + H2O <=> Phosphatidylglycerol + Orthophosphate (R02029, EC 3.1.3.27). Catalysed by phosphatidylglycerophosphatase A: pgpA (NCTC12871_01676); phosphatidylglycerophosphatase B: pgpB (NCTC12871_01402).
  Phosphatidylglycerol => Cardiolipin. 2 Phosphatidylglycerol <=> Cardiolipin + Glycerol (R07390, EC 2.7.8.-). Catalysed by cardiolipin synthase A/B: cls (NCTC12871_01666).

Other genes on the map:
  NCTC12871_00758: lysophospholipase [K01048; EC 3.1.1.5]

Modules complete in this genome:
  Phosphatidylethanolamine (PE) biosynthesis, PA => PS => PE (M00093)
